Glutaric Aciduria Type I (Fatty Acid Metabolism) (SMP0125737)

Organism: Homo sapiens
Category: Metabolite Pathway / Disease

Description
Glutaric Aciduria Type 1 is a rare autosomal recessive disease caused by a mutation in the GCDH which codes for glutaryl-CoA dehydrogenase. A deficiency in this enzyme results in accumulation of 3-hydroxybutyric acid, 3-hydroxyglutaric acid, glutaconic acid, glutaric acid, and ketone bodies in urine. Symptoms include encephalopathy, grimacing, dystonia, metabolic acidosis, and hygroma. Treatment includes a low-protein diet, L-carnitine, riboflavin, and anticonvulsants.

Reactions among these elements
1. 3-Hydroxybutyryl-CoA <=> Crotonoyl-CoA + Water; catalysed by Enoyl-CoA hydratase, mitochondrial (ECHS1)
2. 3-Hydroxybutyryl-CoA + NAD <=> Acetoacetyl-CoA + NADH + Hydrogen Ion; catalysed by Trifunctional enzyme, mitochondrial (HADHA, HADHB)
3. 3-Hydroxydecanoyl-CoA + NAD <=> 3-Oxodecanoyl-CoA + Hydrogen Ion + NADH; catalysed by Trifunctional enzyme, mitochondrial (HADHA, HADHB)
4. 3-Hydroxydecanoyl-CoA <=> (2E)-Decenoyl-CoA + Water; catalysed by Enoyl-CoA hydratase, mitochondrial (ECHS1), Trifunctional enzyme, mitochondrial (HADHA, HADHB)
5. 3-Hydroxydodecanoyl-CoA + NAD <=> 3-Oxododecanoyl-CoA + NADH + Hydrogen Ion; catalysed by Trifunctional enzyme, mitochondrial (HADHA, HADHB)
6. 3-Hydroxydodecanoyl-CoA => (2E)-Tetradecenoyl-CoA + Water; catalysed by Enoyl-CoA hydratase, mitochondrial (ECHS1)
7. 3-Hydroxyhexadecanoyl-CoA + NAD <=> 3-Oxohexadecanoyl-CoA + NADH + Hydrogen Ion; catalysed by Trifunctional enzyme, mitochondrial (HADHA, HADHB)
8. 3-Hydroxyhexadecanoyl-CoA <=> (2E)-Hexadecenoyl-CoA + Water; catalysed by Enoyl-CoA hydratase, mitochondrial (ECHS1), Trifunctional enzyme, mitochondrial (HADHA, HADHB)
9. 3-Hydroxyhexanoyl-CoA + NAD <=> 3-Oxohexanoyl-CoA + NADH + Hydrogen Ion; catalysed by Trifunctional enzyme, mitochondrial (HADHA, HADHB)
10. 3-Hydroxyhexanoyl-CoA <=> (2E)-Hexenoyl-CoA + Water; catalysed by Enoyl-CoA hydratase, mitochondrial (ECHS1)
11. 3-Hydroxyoctanoyl-CoA + NAD <=> 3-Oxooctanoyl-CoA + Hydrogen Ion + NADH; catalysed by Trifunctional enzyme, mitochondrial (HADHA, HADHB)
12. 3-Hydroxyoctanoyl-CoA <=> (2E)-Octenoyl-CoA + Water; catalysed by Enoyl-CoA hydratase, mitochondrial (ECHS1), Trifunctional enzyme, mitochondrial (HADHA, HADHB)
13. 3-Hydroxytetradecanoyl-CoA + NAD <=> 3-Oxotetradecanoyl-CoA + NADH + Hydrogen Ion; catalysed by Trifunctional enzyme, mitochondrial (HADHA, HADHB)
14. 3-Hydroxytetradecanoyl-CoA <=> (2E)-Tetradecenoyl-CoA + Water; catalysed by Enoyl-CoA hydratase, mitochondrial (ECHS1), Trifunctional enzyme, mitochondrial (HADHA, HADHB)
15. Octanoyl-CoA + Acetyl-CoA <=> 3-Oxodecanoyl-CoA + Coenzyme A; catalysed by Acetyl-CoA acyltransferase (ACAA2), 3-ketoacyl-CoA thiolase, mitochondrial (ACAA2), Trifunctional enzyme, mitochondrial (HADHA, HADHB)
16. Decanoyl-CoA + Acetyl-CoA => 3-Oxododecanoyl-CoA + Coenzyme A; catalysed by Acetyl-CoA acyltransferase (ACAA2), 3-ketoacyl-CoA thiolase, mitochondrial (ACAA2), Trifunctional enzyme, mitochondrial (HADHA, HADHB)
17. Tetradecanoyl-CoA  + Acetyl-CoA <=> 3-Oxohexadecanoyl-CoA + Coenzyme A; catalysed by Acetyl-CoA acyltransferase (ACAA2), 3-ketoacyl-CoA thiolase, mitochondrial (ACAA2), Trifunctional enzyme, mitochondrial (HADHA, HADHB), Acetyl-CoA acetyltransferase, mitochondrial
18. Acetyl-CoA + Butyryl-CoA => 3-Oxohexanoyl-CoA + Coenzyme A; catalysed by Acetyl-CoA acyltransferase (ACAA2), 3-ketoacyl-CoA thiolase, mitochondrial (ACAA2), Acetyl-CoA acetyltransferase, mitochondrial (ACAT1)
19. Acetyl-CoA + Hexanoyl-CoA <=> 3-Oxooctanoyl-CoA + Coenzyme A; catalysed by Acetyl-CoA acyltransferase (ACAA2), 3-ketoacyl-CoA thiolase, mitochondrial (ACAA2), Trifunctional enzyme, mitochondrial (HADHA, HADHB)
20. Lauroyl-CoA + Acetyl-CoA => 3-Oxotetradecanoyl-CoA + Coenzyme A; catalysed by Acetyl-CoA acyltransferase (ACAA2), 3-ketoacyl-CoA thiolase, mitochondrial (ACAA2), Trifunctional enzyme, mitochondrial (HADHA, HADHB)
21. 2 Acetyl-CoA <=> Acetoacetyl-CoA + Coenzyme A; catalysed by Acetyl-CoA acetyltransferase, mitochondrial (ACAT1), 3-ketoacyl-CoA thiolase, mitochondrial (ACAA2)
22. 2 Acetyl-CoA <=> Acetoacetyl-CoA; catalysed by Acetyl-CoA acetyltransferase, mitochondrial (ACAT1)
23. Glutaryl-CoA => Crotonoyl-CoA + Carbon dioxide; catalysed by Glutaryl-CoA dehydrogenase, mitochondrial (GCDH)
24. Butyryl-CoA + electron-transfer flavoprotein <=> Crotonoyl-CoA + Reduced electron-transfer flavoprotein; catalysed by Short-chain specific acyl-CoA dehydrogenase, mitochondrial (ACADS), Short/branched chain specific acyl-CoA dehydrogenase, mitochondrial (ACADSB), Medium-chain specific acyl-CoA dehydrogenase, mitochondrial (ACADM), Long-chain specific acyl-CoA dehydrogenase, mitochondrial (ACADL)
25. Tetradecanoyl-CoA  + electron-transfer flavoprotein => (2E)-Tetradecenoyl-CoA + Reduced electron-transfer flavoprotein; catalysed by Long-chain specific acyl-CoA dehydrogenase, mitochondrial (ACADL), Medium-chain specific acyl-CoA dehydrogenase, mitochondrial (ACADM)
26. Decanoyl-CoA + electron-transfer flavoprotein => (2E)-Decenoyl-CoA + Reduced electron-transfer flavoprotein; catalysed by Long-chain specific acyl-CoA dehydrogenase, mitochondrial (ACADL), Medium-chain specific acyl-CoA dehydrogenase, mitochondrial (ACADM)
27. Octanoyl-CoA + electron-transfer flavoprotein => (2E)-Octenoyl-CoA + Reduced electron-transfer flavoprotein; catalysed by Long-chain specific acyl-CoA dehydrogenase, mitochondrial (ACADL), Medium-chain specific acyl-CoA dehydrogenase, mitochondrial (ACADM)
28. Hexanoyl-CoA + electron-transfer flavoprotein => (2E)-Hexenoyl-CoA + Reduced electron-transfer flavoprotein; catalysed by Long-chain specific acyl-CoA dehydrogenase, mitochondrial (ACADL), Medium-chain specific acyl-CoA dehydrogenase, mitochondrial (ACADM), Short/branched chain specific acyl-CoA dehydrogenase, mitochondrial (ACADSB), Short-chain specific acyl-CoA dehydrogenase, mitochondrial (ACADS)
29. Lauroyl-CoA + electron-transfer flavoprotein => (2E)-Tetradecenoyl-CoA + Reduced electron-transfer flavoprotein; catalysed by Long-chain specific acyl-CoA dehydrogenase, mitochondrial (ACADL), Medium-chain specific acyl-CoA dehydrogenase, mitochondrial (ACADM)
30. Lauroyl-CoA + electron-transfer flavoprotein => (2E)-Decenoyl-CoA + Reduced electron-transfer flavoprotein; catalysed by Long-chain specific acyl-CoA dehydrogenase, mitochondrial (ACADL), Medium-chain specific acyl-CoA dehydrogenase, mitochondrial (ACADM)
31. Glutaryl-CoA + electron-transfer flavoprotein => Crotonoyl-CoA + Reduced electron-transfer flavoprotein + Carbon dioxide; catalysed by Glutaryl-CoA dehydrogenase, mitochondrial (GCDH)

Proteins
Solute carrier family 13 member 3 (SLC13A3, Q8WWT9); Solute carrier family 22 member 7 (SLC22A7, Q9Y694); Carnitine O-palmitoyltransferase 2, mitochondrial (CPT2, P23786); Enoyl-CoA hydratase, mitochondrial (ECHS1, P30084); Trifunctional enzyme subunit alpha, mitochondrial (HADHA, P40939); Trifunctional enzyme subunit beta, mitochondrial (HADHB, P55084); 3-ketoacyl-CoA thiolase, mitochondrial (ACAA2, P42765); Carnitine O-palmitoyltransferase 1, liver isoform (CPT1A, P50416); Long-chain-fatty-acid--CoA ligase 1 (ACSL1, P33121); Long-chain specific acyl-CoA dehydrogenase, mitochondrial (ACADL, P28330); Medium-chain specific acyl-CoA dehydrogenase, mitochondrial (ACADM, P11310); Short/branched chain specific acyl-CoA dehydrogenase, mitochondrial (ACADSB, P45954); Short-chain specific acyl-CoA dehydrogenase, mitochondrial (ACADS, P16219); Acetyl-CoA acetyltransferase, mitochondrial (ACAT1, P24752); Glutaryl-CoA dehydrogenase, mitochondrial (GCDH, Q92947); Very long-chain specific acyl-CoA dehydrogenase, mitochondrial (ACADVL, P49748); Methylglutaconyl-CoA hydratase, mitochondrial (AUH, Q13825)

Compounds and other labels in the diagram
(2E)-Decenoyl-CoA; (2E)-Hexadecenoyl-CoA; (2E)-Hexenoyl-CoA; (2E)-Octenoyl-CoA; (2E)-Tetradecenoyl-CoA; 3-Hydroxy-3-methylglutaryl-CoA; 3-Hydroxybutyryl-CoA; 3-Hydroxydecanoyl-CoA; 3-Hydroxydodecanoyl-CoA; 3-Hydroxyglutaric acid; 3-Hydroxyhexadecanoyl-CoA; 3-Hydroxyhexanoyl-CoA; 3-Hydroxyoctanoyl-CoA; 3-Hydroxytetradecanoyl-CoA; 3-Oxodecanoyl-CoA; 3-Oxododecanoyl-CoA; 3-Oxohexadecanoyl-CoA; 3-Oxohexanoyl-CoA; 3-Oxooctanoyl-CoA; 3-Oxotetradecanoyl-CoA; Acetoacetyl-CoA; Acetyl-CoA; Adenosine diphosphate; Adenosine monophosphate; Adenosine triphosphate; Butyryl-CoA; Carbon dioxide; Coenzyme A; Crotonoyl-CoA; Decanoyl-CoA; electron-transfer flavoprotein; Elongation; FAD; Fatty acid; Glutaconyl-CoA; Glutaric acid; Glutaryl-CoA; Hexanoyl-CoA; Hydrogen Ion; L-Carnitine; L-Palmitoylcarnitine; Lauroyl-CoA; Magnesium; NAD; NADH; Octanoyl-CoA; Oxidized flavoprotein; Palmitic acid; Phosphate; Pyrophosphate; Reduced electron-transfer flavoprotein; Reduced flavoprotein; Succinate; Succinyl-CoA; Tetradecanoyl-CoA ; Water

References
PMID 3658174, PMID 8900227, PMID 16602100, PMID 12555941, PMID 18926513, PMID 10407775, PMID 11854167, PMID 19047759, PMID 31240164, PMID 9600456, PMID 1988962, PMID 1961767, PMID 9073515, PMID 25125611, PMID 26000322, PMID 8135828, PMID 7918661